# Carbon fixation pathways in prokaryotes - Klebsiella pasteurii
KEGG pathway kpas00720
Organism: Klebsiella pasteurii (Prokaryotes > Bacteria > Enterobacteria > Klebsiella)
Derived from the reference map by orthology, which does not show that the pathway is active here.
Class: Metabolism > Energy metabolism

Phosphate acetyltransferase-acetate kinase pathway, acetyl-CoA => acetate (module M00579, complete in this genome):
1) Acetyl-CoA <=> Acetyl phosphate. Acetyl-CoA + Orthophosphate <=> CoA + Acetyl phosphate (R00230, EC 2.3.1.8). Catalysed by phosphate acetyltransferase: pta (LUW96_27075); putative phosphotransacetylase: LUW96_09980.
2) Acetyl phosphate <=> Acetate. ATP + Acetate <=> ADP + Acetyl phosphate (R00315, EC 2.7.2.1). Catalysed by acetate kinase: ackA (LUW96_27070).

Reductive citrate cycle (Arnon-Buchanan cycle) (module M00173, partly present):
1) Acetyl-CoA => Pyruvate. 2 Reduced ferredoxin + Acetyl-CoA + CO2 + 2 H+ <=> 2 Oxidized ferredoxin + Pyruvate + CoA (R01196, EC 1.2.7.1). Catalysed by pyruvate-ferredoxin/flavodoxin oxidoreductase: nifJ (LUW96_19555), nifJ (LUW96_25460). Alternatively: Pyruvate + CoA + Oxidized flavodoxin <=> Acetyl-CoA + CO2 + Reduced flavodoxin (R10866, EC 1.2.8.1). Catalysed by pyruvate-ferredoxin/flavodoxin oxidoreductase: nifJ.
2) Pyruvate => Phosphoenolpyruvate. ATP + Pyruvate + H2O <=> AMP + Phosphoenolpyruvate + Orthophosphate (R00199, EC 2.7.9.2). Catalysed by pyruvate, water dikinase: ppsA (LUW96_23485).
3) Phosphoenolpyruvate => Oxaloacetate. Orthophosphate + Oxaloacetate <=> H2O + Phosphoenolpyruvate + CO2 (R00345, EC 4.1.1.31). Catalysed by phosphoenolpyruvate carboxylase: ppc (LUW96_07305).
4) Oxaloacetate => (S)-Malate. (S)-Malate + NAD+ <=> Oxaloacetate + NADH + H+ (R00342, EC 1.1.1.37). Catalysed by malate dehydrogenase: mdh (LUW96_03970).
5) (S)-Malate <=> Fumarate. (S)-Malate <=> Fumarate + H2O (R01082, EC 4.2.1.2). Catalysed by fumarate hydratase D: fumD (LUW96_23375); fumarate hydratase, class I: LUW96_15395, LUW96_22485, LUW96_22640; fumarate hydratase, class II: fumC (LUW96_22635).
6) Fumarate <=> Succinate. Quinone + Succinate <=> Hydroquinone + Fumarate (R02164, EC 1.3.5.1). Catalysed by succinate dehydrogenase flavoprotein subunit: sdhA (LUW96_15310); succinate dehydrogenase iron-sulfur subunit: sdhB (LUW96_15315); succinate dehydrogenase cytochrome b subunit: sdhC (LUW96_15300); succinate dehydrogenase membrane anchor subunit: sdhD (LUW96_15305); succinate dehydrogenase flavoprotein subunit: frdA (LUW96_08940); succinate dehydrogenase iron-sulfur subunit: LUW96_08935; succinate dehydrogenase subunit C: frdC (LUW96_08930); succinate dehydrogenase subunit D: frdD (LUW96_08925). Alternatively: Succinate + NAD+ <=> Fumarate + NADH + H+ (R00402, EC 1.3.1.6). Catalysed by fumarate reductase (NADH): LUW96_22475.
7) Succinate => Succinyl-CoA. ATP + Succinate + CoA <=> ADP + Orthophosphate + Succinyl-CoA (R00405, EC 6.2.1.5). Catalysed by succinyl-CoA synthetase alpha subunit: sucD (LUW96_15335); succinyl-CoA synthetase beta subunit: sucC (LUW96_15330).
8) Succinyl-CoA => 2-Oxoglutarate. Reaction R01197. No gene is listed for this step.
9) 2-Oxoglutarate => Isocitrate. Isocitrate + NADP+ <=> 2-Oxoglutarate + CO2 + NADPH + H+ (R00267, EC 1.1.1.42). Catalysed by isocitrate dehydrogenase: icd (LUW96_18170).
10) Isocitrate => cis-Aconitate. Isocitrate <=> cis-Aconitate + H2O (R01900, EC 4.2.1.3). Catalysed by aconitate hydratase: LUW96_10850, acnA (LUW96_18770); aconitate hydratase 2 / 2-methylisocitrate dehydratase: acnB (LUW96_11350), acnB (LUW96_17225).
11) cis-Aconitate => Citrate. Citrate <=> cis-Aconitate + H2O (R01325, EC 4.2.1.3). Catalysed by aconitate hydratase: LUW96_10850, acnA; aconitate hydratase 2 / 2-methylisocitrate dehydratase: acnB.
12) Citrate => (3S)-Citryl-CoA. Reaction R01322. No gene is listed for this step.
13) (3S)-Citryl-CoA => Oxaloacetate + Acetyl-CoA. Reaction R00354. No gene is listed for this step.

Further reactions:
Acetyl-CoA => Malonyl-CoA. ATP + Acetyl-CoA + HCO3- <=> ADP + Orthophosphate + Malonyl-CoA (R00742, EC 6.4.1.2). Catalysed by acetyl-CoA carboxylase, biotin carboxylase subunit: accC (LUW96_04080); acetyl-CoA carboxylase carboxyl transferase subunit alpha: accA (LUW96_11725); acetyl-CoA carboxylase carboxyl transferase subunit beta: accD (LUW96_27205); acetyl-CoA carboxylase biotin carboxyl carrier protein: accB (LUW96_04075).
(R)-Methylmalonyl-CoA <=> Succinyl-CoA (R00833, EC 5.4.99.2). Catalysed by methylmalonyl-CoA mutase: scpA (LUW96_02425).
Acetoacetyl-CoA => Acetyl-CoA. 2 Acetyl-CoA <=> CoA + Acetoacetyl-CoA (R00238, EC 2.3.1.9). Catalysed by acetyl-CoA C-acetyltransferase: LUW96_01870, LUW96_02125.
CO2 => Formate. CO2 + Hydrogen <=> Formate (R12754, EC 1.17.98.5). Catalysed by formate dehydrogenase (hydrogenase) / hydrogen-dependent carbon dioxide reductase: fdhF (LUW96_08625), fdhF (LUW96_23195), fdhF (LUW96_23965).
10-Formyltetrahydrofolate => 5,10-Methenyltetrahydrofolate. 5,10-Methenyltetrahydrofolate + H2O <=> 10-Formyltetrahydrofolate + H+ (R01655, EC 3.5.4.9). Catalysed by methylenetetrahydrofolate dehydrogenase (NADP+) / methenyltetrahydrofolate cyclohydrolase: folD (LUW96_13620).
5,10-Methenyltetrahydrofolate => 5,10-Methylenetetrahydrofolate. 5,10-Methylenetetrahydrofolate + NADP+ <=> 5,10-Methenyltetrahydrofolate + NADPH (R01220, EC 1.5.1.5). Catalysed by methylenetetrahydrofolate dehydrogenase (NADP+) / methenyltetrahydrofolate cyclohydrolase: folD.
5,10-Methylenetetrahydrofolate => 5-Methyltetrahydrofolate. 5-Methyltetrahydrofolate + NAD+ <=> 5,10-Methylenetetrahydrofolate + NADH + H+ (R07168, EC 1.5.1.54). Catalysed by methylenetetrahydrofolate reductase (NADH): metF (LUW96_07245).
Acetate => Acetyl-CoA. ATP + Acetate + CoA <=> AMP + Diphosphate + Acetyl-CoA (R00235, EC 6.2.1.1). Catalysed by acetyl-CoA synthetase: acs (LUW96_08605).

Modules complete in this genome:
Phosphate acetyltransferase-acetate kinase pathway, acetyl-CoA => acetate (M00579)
